Organism: Mus musculus (translated from human by orthology)

Regulation collected from pathway and interaction resources:
Foxp3 (Forkhead box protein P3) regulates transcription of [this gene product] [HTRIdb; PMID 20554955]
Binding partners, no direction known: Cul3 [BioGRID, HINT, Lit-BM-17; PMID 23349464, 33961781, 21145461]

Target: Klhl11
Identifier: Q8CE33
Protein name: Kelch-like protein 11